# Cyanoamino acid metabolism - Pseudomonas viridinivis
KEGG pathway pvii00460
Organism: Pseudomonas viridinivis (Prokaryotes > Bacteria > other Gammaproteobacteria > Pseudomonas)
Derived from the reference map by orthology, which does not show that the pathway is active here.
Only part of this genome's gene assignments is listed here.
Class: Metabolism > Metabolism of other amino acids

[Reactions]
Formamide => Ammonia. Formamide + H2O <=> Formate + Ammonia (R00524, EC 3.5.1.49). Catalysed by formamidase: fmdA (AABC73_19390).
